Organism: Basilea psittacipulmonis DSM 24701. Proteins placed by automatic annotation (unreviewed entries).

Sub-pathway: L-seryl-tRNA(Sec) from L-serine and tRNA(Sec)
Step 1 of 1: serine--tRNA ligase (EC 6.1.1.11). Genes: serS (IX83_01845, A0A077DBM6)
  tRNA(Ser) + L-serine + ATP = L-seryl-tRNA(Ser) + AMP + diphosphate + H(+) [RHEA:12292]
  tRNA(Sec) + L-serine + ATP = L-seryl-tRNA(Sec) + AMP + diphosphate + H(+) [RHEA:42580]

Pathway: selenocysteinyl-tRNA(Sec) biosynthesis (aminoacyl-trna biosynthesis) in Basilea psittacipulmonis DSM 24701.
